Organism: Triticum dicoccoides
Source: MapMan bin assignment (PLAZA 5.0)

Subgroup 1 (6):
- LOC119267787 (receptor-like serine/threonine-protein kinase At1g78530)
- LOC119275672 (receptor-like serine/threonine-protein kinase At1g78530)
- LOC119285228 (LRR receptor-like serine/threonine-protein kinase FEI 1)
- LOC119306975 (LRR receptor-like serine/threonine-protein kinase FEI 1)
- TRIDC4BG037730
- TRIDC5AG000800

Subgroup 2 (4):
LOC119318113 TRIDC4AG062720 TRIDC7AG007100 TRIDC7BG010400

MapMan bin: Protein modification > phosphorylation > TKL protein kinase superfamily > LRR-XIII protein kinase families
Identifier: 18.4.1.13
Parent bin: Protein modification > phosphorylation > TKL protein kinase superfamily
Child terms with annotated genes: Protein modification > phosphorylation > TKL protein kinase superfamily > LRR-XIII protein kinase families > protein kinase (LRR-XIIIa) (6); Protein modification > phosphorylation > TKL protein kinase superfamily > LRR-XIII protein kinase families > protein kinase (LRR-XIIIb) (4)
